Organism: Brachypodium distachyon
Source: MapMan bin assignment (PLAZA 5.0)

Genes assigned to this bin (8):
LOC100842099 LOC100834494 LOC100829397 LOC100836144 LOC100830051 LOC100839446 LOC100843442 LOC100843456

MapMan bin: Cytoskeleton organisation > microtubular network > alpha-beta-Tubulin heterodimer > component beta-Tubulin
Identifier: 20.1.1.2
Parent bin: Cytoskeleton organisation > microtubular network > alpha-beta-Tubulin heterodimer
